L-tryptophan degradation via kynurenine pathway in Aspergillus tanneri

Class: Amino-acid degradation. Proteins placed by automatic annotation (unreviewed entries).

Sub-pathway: L-kynurenine from L-tryptophan
Step 2 of 2: arylformamidase (EC 3.5.1.9). Genes: EYZ11_000500 (A0A4S3JX70)
  N-formyl-L-kynurenine + H2O = L-kynurenine + formate + H(+) [RHEA:13009]
